EMBL GEMs Jeotgalibacillus campisalis SF 57: Butanoate metabolism
Organism: Jeotgalibacillus campisalis SF 57
5 reactions and 5 genes.
The model file names no subsystems; reactions are grouped by the subsystem or pathway that their identifiers have in BiGG, VMH, KEGG or MetaCyc, so a group may be only a fragment of its pathway.

1. Acetoin dehydrogenase (ACTD), EC 1.1.1.303
   NAD+ + R Acetoin -> H+ + NADH + Diacetyl  (cytosol)
   Genes: WP_041054038.1

2. Acetoin dehydrogenase (ACTDa)
   NADP+ + R Acetoin -> H+ + NADPH + Diacetyl  (cytosol)
   Genes: WP_041054038.1

3. Butyrate kinase (BUTKr), EC 2.7.2.7
   ATP + Butyrate (n-C4:0) -> ADP + Butanoyl phosphate  (cytosol)
   Genes: WP_041059142.1

4. Phosphate butyryltransferase (PBUTT), EC 2.3.1.19
   Butanoyl-CoA + Phosphate <-> CoA + Butanoyl phosphate  (cytosol)
   Genes: WP_041053444.1 or WP_041059147.1

5. HCO3 equilibration reaction (HCO3E), EC 4.2.1.1
   CO2 + H2O <-> H+ + Bicarbonate  (cytosol)
   Genes: WP_041058584.1 (can also be spontaneous)

Genes: WP_041054038.1, WP_041059142.1, WP_041058584.1, WP_041053444.1, WP_041059147.1